# Nitrotoluene degradation - Brucella pseudintermedia
KEGG pathway bpsn00633
Organism: Brucella pseudintermedia (Prokaryotes > Bacteria > Alphaproteobacteria > Brucella)
The steps and any description are KEGG's general ones. This genome's genes are matched to them by orthology.
Class: Metabolism > Xenobiotics biodegradation and metabolism

## Reactions
  Trinitrotoluene => 4-Hydroxylamino-2,6-dinitrotoluene. Trinitrotoluene + 2 NADPH + 2 H+ <=> 4-Hydroxylamino-2,6-dinitrotoluene + 2 NADP+ + H2O (R08014, EC 1.-.-.-). Catalysed by N-ethylmaleimide reductase: NIK97_05800.
  Trinitrotoluene => 4-Hydroxylamino-2,6-dinitrotoluene. Trinitrotoluene + 2 NADH + 2 H+ <=> 4-Hydroxylamino-2,6-dinitrotoluene + 2 NAD+ + H2O (R08017, EC 1.-.-.-). Catalysed by N-ethylmaleimide reductase: NIK97_05800.
  Trinitrotoluene => 2-Hydroxylamino-4,6-dinitrotoluene. Trinitrotoluene + 2 NADH + 2 H+ <=> 2-Hydroxylamino-4,6-dinitrotoluene + 2 NAD+ + H2O (R08042, EC 1.-.-.-). Catalysed by N-ethylmaleimide reductase: NIK97_05800.
